# Biosynthesis of unsaturated fatty acids - Fulvivirga ligni
KEGG pathway flw01040
Organism: Fulvivirga ligni (Prokaryotes > Bacteria > Bacteroidota > Fulvivirga)
The steps and any description are KEGG's general ones. This genome's genes are matched to them by orthology.
Class: Metabolism > Lipid metabolism

Reactions:
  Palmitoyl-CoA => Hexadecanoic acid. Palmitoyl-CoA + H2O <=> CoA + Hexadecanoic acid (R01274, EC 3.1.2.2, 3.1.2.-). Catalysed by acyl-CoA thioesterase I: LVD16_22725.
  Stearoyl-CoA => Oleoyl-CoA. Stearoyl-CoA + 2 Ferrocytochrome b5 + Oxygen + 2 H+ <=> Oleoyl-CoA + 2 Ferricytochrome b5 + 2 H2O (R02222, EC 1.14.19.1). Catalysed by stearoyl-CoA desaturase (Delta-9 desaturase): LVD16_02440, LVD16_07345.
  Palmitoyl-CoA => Palmitoleoyl-CoA. Palmitoyl-CoA + 2 Ferrocytochrome b5 + Oxygen + 2 H+ <=> Palmitoleoyl-CoA + 2 Ferricytochrome b5 + 2 H2O (R12173, EC 1.14.19.1). Catalysed by stearoyl-CoA desaturase (Delta-9 desaturase): LVD16_02440, LVD16_07345.
